A KEGG organism pathway
Organism: Rhodococcus pseudokoreensis (Prokaryotes > Bacteria > Actinomycetota > Rhodococcus)
Projected from a reference pathway through KEGG orthologs, so not all of it need apply to this organism.

## Reactions
  Toluene => Benzyl alcohol. Benzyl alcohol + 2 Oxidized ferredoxin + H2O <=> Toluene + Oxygen + 2 Reduced ferredoxin + 2 H+ (R02550, EC 1.14.15.26). Catalysed by toluene methyl-monooxygenase: JWS13_01880, JWS13_02030.
  Benzyl alcohol => Benzaldehyde. Benzyl alcohol + NAD+ <=> Benzaldehyde + NADH + H+ (R01763, EC 1.1.1.90). Catalysed by aryl-alcohol dehydrogenase: JWS13_17685, JWS13_19420, JWS13_30590, JWS13_30935.
  4-Methylcatechol => 3-Methyl-cis,cis-hexadienedioate. 4-Methylcatechol + Oxygen <=> 3-Methyl-cis,cis-hexadienedioate (R05299, EC 1.13.11.1). Catalysed by catechol 1,2-dioxygenase: catA (JWS13_32390), catA (JWS13_33485).
  3-Methyl-cis,cis-hexadienedioate => 4-Methylmuconolactone. 4-Methylmuconolactone <=> 3-Methyl-cis,cis-hexadienedioate (R05300, EC 5.5.1.1). Catalysed by muconate cycloisomerase: JWS13_33490.
  3-Methyl-cis,cis-hexadienedioate <=> 3-Methylmuconolactone (R09229, EC 5.5.1.1). Catalysed by muconate cycloisomerase: JWS13_33490.
  3-Chloro-2-methyldienelactone => 3-Chloro-2-methylmaleylacetate. 3-Chloro-2-methyldienelactone + H2O <=> 3-Chloro-2-methylmaleylacetate (R09220, EC 3.1.1.45). Catalysed by carboxymethylenebutenolidase: JWS13_24780, JWS13_34045.
  2-Chloro-5-methyl-cis-dienelactone => 2-Chloro-5-methylmaleylacetate. 2-Chloro-5-methyl-cis-dienelactone + H2O <=> 2-Chloro-5-methylmaleylacetate (R09222, EC 3.1.1.45). Catalysed by carboxymethylenebutenolidase: JWS13_24780, JWS13_34045.
  2-Chloro-5-methylmaleylacetate => 5-Methylmaleylacetate. 2-Chloro-5-methylmaleylacetate + NADH + H+ <=> 5-Methylmaleylacetate + NAD+ + Hydrochloric acid (R09223, EC 1.3.1.32). Catalysed by maleylacetate reductase: JWS13_43390.
  5-Methylmaleylacetate => 2-Methyl-3-oxoadipate. 5-Methylmaleylacetate + NADH + H+ <=> 2-Methyl-3-oxoadipate + NAD+ (R09224, EC 1.3.1.32). Catalysed by maleylacetate reductase: JWS13_43390.

The pathway described above: Toluene degradation - Rhodococcus pseudokoreensis
KEGG pathway rpsk00623
Class: Metabolism > Xenobiotics biodegradation and metabolism
